Naphthalene degradation in Aspergillus fumigatus
Subsystem of Fumigatus_GEM (panAsp-GEM), a genome-scale metabolic model of Aspergillus fumigatus. It holds 8 reactions and 7 genes.
The model file names no subsystems; reactions are grouped by the subsystem or pathway that their identifiers have in BiGG, VMH, KEGG or MetaCyc, so a group may be only a fragment of its pathway.

- 1-naphthaldehyde + NADH → 1-Hydroxymethylnaphthalene + NAD(+) in the cytoplasm. 1-hydroxymethylnaphthalene:NAD+ oxidoreductase (EC 1.1.1.1), encoded by AFUA_2G04590 or AFUA_2G01040 or AFUA_5G06240 or AFUA_7G04380 or AFUA_7G01010.
- 2-Hydroxy-3-carboxybenzalpyruvate + H2O ⇌ 2-Hydroxyisophthalaldehydic acid + pyruvate in the peroxisome. 2-hydroxy-3-carboxy-benzalpyruvate hydratase-aldolase (EC 4.2.1.-), encoded by AFUA_1G06810 or AFUA_4G03900.
- 2-Hydroxy-4-hydroxymethylbenzalpyruvate + H2O ⇌ 2-Hydroxy-4-hydroxymethyl-benzaldehyde + pyruvate in the peroxisome. 2-hydroxy-4-hydroxymethylbenzalpyruvate hydratase-aldolase (EC 4.2.1.-), encoded by AFUA_1G06810 or AFUA_4G03900.
- 2-Hydroxy-3-carboxybenzalpyruvate + H2O ⇌ 2-Hydroxyisophthalaldehydic acid + pyruvate in the cytoplasm. 2-hydroxy-3-carboxy-benzalpyruvate hydratase-aldolase (EC 4.2.1.-), encoded by AFUA_1G06810 or AFUA_4G03900.
- 2-Hydroxy-4-hydroxymethylbenzalpyruvate + H2O ⇌ 2-Hydroxy-4-hydroxymethyl-benzaldehyde + pyruvate in the cytoplasm. 2-hydroxy-4-hydroxymethylbenzalpyruvate hydratase-aldolase (EC 4.2.1.-), encoded by AFUA_1G06810 or AFUA_4G03900.
- 2-Hydroxy-3-carboxybenzalpyruvate + H2O ⇌ 2-Hydroxyisophthalaldehydic acid + pyruvate in the mitochondrion. 2-hydroxy-3-carboxy-benzalpyruvate hydratase-aldolase (EC 4.2.1.-), encoded by AFUA_1G06810 or AFUA_4G03900.
- 2-Hydroxy-4-hydroxymethylbenzalpyruvate + H2O ⇌ 2-Hydroxy-4-hydroxymethyl-benzaldehyde + pyruvate in the mitochondrion. 2-hydroxy-4-hydroxymethylbenzalpyruvate hydratase-aldolase (EC 4.2.1.-), encoded by AFUA_1G06810 or AFUA_4G03900.
- 2-Naphthaldehyde + NADH → 2-Hydroxymethylnaphthalene + NAD(+) in the cytoplasm. (2-naphthyl)methanol:NAD+ oxidoreductase (EC 1.1.1.1), encoded by AFUA_2G04590 or AFUA_2G01040 or AFUA_5G06240 or AFUA_7G04380 or AFUA_7G01010.

Genes: AFUA_2G04590, AFUA_2G01040, AFUA_5G06240, AFUA_7G04380, AFUA_7G01010, AFUA_1G06810, AFUA_4G03900